Organism: Brachypodium distachyon
Source: MapMan bin assignment (PLAZA 5.0)

Sugar efflux transporter (20):
- LOC100845269 (bidirectional sugar transporter SWEET4)
- LOC100831065 (bidirectional sugar transporter SWEET13)
- LOC100845240 (bidirectional sugar transporter SWEET11)
- LOC100831049 (bidirectional sugar transporter SWEET4)
- LOC100846408 (bidirectional sugar transporter SWEET2a)
- LOC100842461 (bidirectional sugar transporter SWEET11)
- LOC100832956 (bidirectional sugar transporter SWEET2b)
- LOC100841840 (bidirectional sugar transporter SWEET6a)
- LOC100821087 (bidirectional sugar transporter SWEET1a)
- LOC100830282 (bidirectional sugar transporter SWEET12)
- LOC100834766 (bidirectional sugar transporter SWEET16)
- LOC100832850 (bidirectional sugar transporter SWEET17)
- LOC112271434 (bidirectional sugar transporter SWEET7b-like)
- LOC100845068 (uncharacterized LOC100845068)
- LOC100832485 (bidirectional sugar transporter SWEET5)
- LOC100843767 (bidirectional sugar transporter SWEET3a)
- LOC104583133 (bidirectional sugar transporter SWEET4)
- LOC100838818 (bidirectional sugar transporter SWEET14)
- LOC100831573 (bidirectional sugar transporter SWEET15)
- LOC100821302 (bidirectional sugar transporter SWEET1b)

Protein (5):
- LOC100827421 (sulfite exporter TauE/SafE family protein 3)
- LOC100827655 (sulfite exporter TauE/SafE family protein 5)
- LOC100844938 (sulfite exporter TauE/SafE family protein 4)
- LOC100846223 (sulfite exporter TauE/SafE family protein 3)
- LOC100846525 (sulfite exporter TauE/SafE family protein 3)

Protein (2):
LOC100843501 LOC100839056

MapMan bin: Solute transport > carrier-mediated transport > TOC superfamily
Identifier: 24.2.6
Parent bin: Solute transport > carrier-mediated transport
Child terms with annotated genes: Solute transport > carrier-mediated transport > TOC superfamily > sugar efflux transporter (SWEET) (20); Solute transport > carrier-mediated transport > TOC superfamily > transport protein (TSUP) (5); Solute transport > carrier-mediated transport > TOC superfamily > transport protein (NiCoT) (2)
